salidroside biosynthesis

Organism: Zea mays CML52
Source: MaizeGDB_E2P2_CML52 E2P2 pathway table (computationally predicted pathway/genome database)

Identifier: PWY-6802
Pathway class: Secondary Metabolite Biosynthesis
Evidence in the reference record: computational

Summary (from the reference record of this pathway):
salidroside is an important pharmaceutical compound isolated from Rhodiola species. These species are mainly found in alpine regions of Asia and Scandinavia. salidroside is an adaptogen with medicinal properties such as anti-fatigue, anti-senescence and anti-radiation effects. Natural habitats are limiting for its continuous supply and the cultivation of this plant requires 4-5 years, therefore, alternate ways to produce salidroside have been explored using in vitro studies. salidroside is a phenylethanoid glycoside and is derived from phenylalanine or L-tyrosine. Over expression of PAL gene did not increase salidroside production as shown in this study [PMID 18426479]. salidroside production, using Rhodiola sachalinensis hairy roots induced by Agrobacterium rhizogenes gave promising yields. The optimal concentration of the precursors; tyrosol, phenylalanine and L-tyrosine along with elicitor concentration was established in this study [PMID 17329834]. salidroside is mainly found in the roots. The glycosylation of tyrosol is the final step of the biosynthesis of salidroside, the glycosyltransferases responsible for salidroside biosynthesis have been isolated [PMID 21497865] and [PMID 17333022]. The biosynthesis of tyrosol was worked out latter; its precursor was thought to be tyramine, which is synthesized from L-tyrosine. The isolation and over expression of a tyrosine decarboxylase resulted in the increase in tyrosol and salidroside production, indicating its role in the biosynthesis of salidroside [PMID 21538102]. Further, in this study [PMID 15227984] it has been shown that red light promotes salidroside production but decreases the plant biomass.

Reactions in order:
1. L-tyrosine + H+ => tyramine + CO2 (EC 4.1.1.28, 4.1.1.25; TYROSINE-DECARBOXYLASE-RXN)
   enzyme: aromatic-L-amino-acid decarboxylase, encoded by Zm00019ab007010, Zm00019ab007020, Zm00019ab007050, Zm00019ab047500, Zm00019ab280590
2. tyramine + dioxygen + H2O => (4-hydroxyphenyl)acetaldehyde + ammonium + hydrogen peroxide (EC 1.4.3.4; RXN-5821)
   no enzyme is linked to this step in the database
3. H+ + (4-hydroxyphenyl)acetaldehyde + NADH => 4-tyrosol + NAD+ (EC 1.1.1.1; RXN3O-4113)
   enzyme: alcohol dehydrogenase, encoded by Zm00019ab007430, Zm00019ab007440, Zm00019ab026530, Zm00019ab026540, Zm00019ab055010, Zm00019ab159020, Zm00019ab175410, Zm00019ab248340
4. 4-tyrosol + UDP-α-D-glucose => salidroside + UDP + H+ (RXN-12370)
   no enzyme is linked to this step in the database

Genes (13): Zm00019ab007010, Zm00019ab007020, Zm00019ab007050, Zm00019ab047500, Zm00019ab280590, Zm00019ab007430, Zm00019ab007440, Zm00019ab026530, Zm00019ab026540, Zm00019ab055010, Zm00019ab159020, Zm00019ab175410, Zm00019ab248340
